Ligand: Lta
Organism: Rattus norvegicus
Protein name: Lymphotoxin-alpha

Receptors in cell-cell communication lists:
Ltbr: listed by ConnectomeDB2025; inferred from the human pair; PMID 7594541
Tnfrsf14: listed by ConnectomeDB2025; inferred from the human pair; PMID 9462508
Tnfrsf1a (Tumor necrosis factor receptor superfamily member 1A): listed by ConnectomeDB2025; inferred from the human pair; PMID 8387891
Tnfrsf1b (Tumor necrosis factor receptor superfamily member 1B): listed by ConnectomeDB2025; inferred from the human pair; PMID 8123048